Organism: Solanum tuberosum
Source: MapMan bin assignment (Mercator4 v7, UniTato)

Genes assigned to this bin (2):
- Soltu.DM.07G025420
- Soltu.DM.12G022100

MapMan bin: 20 > 1 > 3 > 12 > 1
Identifier: 20.1.3.12.1
Parent bin: Cytoskeleton organisation > microtubular network > Kinesin microtubule-based motor protein activities > Kinesin-14-type motor protein activities
